Cytoskeleton in muscle cells - Leptidea sinapis (Wood White)
KEGG pathway lsin04820
Organism: Leptidea sinapis (Wood White) (Eukaryotes > Animals > Insects > Lepidoptera)
Projected from a reference pathway through KEGG orthologs, so not all of it need apply to this organism.
Class: Cellular Processes > Cell motility

[Genes]
* 126965648: collagen alpha-1(I) chain-like [K19721]
* Tsp (126972051): cartilage oligomeric matrix protein isoform X1 [K04659]
* 126975585: fibrillin-1-like isoform X1 [K23342]
* Col4a1 (126972741): collagen alpha-1(IV) chain [K06237]
* vkg (126972742): collagen alpha-1(IV) chain [K06237]
* 126980017: fibulin-2-like [K17307]
* Ldlr (126971760): nidogen [K06826]
* Sdc (126976422): syndecan isoform X1 [K16336]
* 126976736: agrin-like [K06254]
* wb (126979869): laminin subunit alpha-1 [K05637]
* 126974856: integrin alpha-5-like [K06476]
* mew (126975825): integrin alpha-PS1 isoform X1 [K06583]
* 126967949: integrin alpha-PS3-like isoform X1 [K06585]
* mys (126970595): integrin beta-PS [K05719]
* rhea (126971287): talin-2 [K06271]
* Vinc (126970135): vinculin [K05700]
* 126969377: actin-5C [K05692]
* 126969378: actin, cytoplasmic A3a [K05692]
* A1 (126969626): actin, muscle [K05692]
* Dg (126971924): dystroglycan 1 isoform X1 [K06265]
* Scgalpha (126977251): alpha-sarcoglycan isoform X1 [K27061]
* Scgbeta (126973265): uncharacterized protein LOC126973265 [K12566]
* 126973713: delta-sarcoglycan-like [K12563]
* 126973716: delta-sarcoglycan-like [K12563]
* Syn1 (126971797): beta-1-syntrophin [K24064]
* 126969404: sodium/potassium-transporting ATPase subunit alpha-4-like [K01539; EC 7.2.2.13]
* Atpalpha (126970233): sodium/potassium-transporting ATPase subunit alpha isoform X1 [K01539; EC 7.2.2.13]
* 126976134: probable sodium/potassium-transporting ATPase subunit beta-3 [K01540]
* 126980027: sodium/potassium-transporting ATPase subunit beta-2-like [K01540]
* 126980028: sodium/potassium-transporting ATPase subunit beta-2-like [K01540]
* 126980029: sodium/potassium-transporting ATPase subunit beta-2-like [K01540]
* 126980030: sodium/potassium-transporting ATPase subunit beta-1-like [K01540]
* 126980040: sodium/potassium-transporting ATPase subunit beta-2-like [K01540]
* nrv3 (126980081): sodium/potassium-transporting ATPase subunit beta-2 [K01540]
* alpha-Spec (126964480): spectrin alpha chain isoform X1 [K06114]
* kst (126973432): spectrin beta chain, non-erythrocytic 5 isoform X1 [K06115]
* beta-Spec (126974053): spectrin beta chain isoform X1 [K06115]
* 126970560: muscle LIM protein Mlp84B-like isoform X1 [K09377]
* Mhc (126972739): myosin heavy chain, muscle isoform X1 [K17751]
* zip (126969618): myosin heavy chain, non-muscle isoform X1 [K10352]
* TpnT (126977099): troponin T, skeletal muscle [K12046]
* Tm1 (126968812): tropomyosin-2 isoform X1 [K10373]
* Tm2 (126968832): tropomyosin-1 isoform X1 [K10373]
* Kettin (126978835): titin-like [K12567; EC 2.7.11.1]
* cpa (126972101): F-actin-capping protein subunit alpha [K10364]
* cpb (126967729): F-actin-capping protein subunit beta [K10365]
* tmod (126979839): tropomodulin-1 isoform X1 [K10370]
* Frl (126979107): formin-like protein isoform X1 [K23957]
* form3 (126975595): inverted formin-2 [K23958]
* DAAM (126974260): disheveled-associated activator of morphogenesis 1 isoform X1 [K04512]
* dia (126974703): protein diaphanous isoform X1 [K05741]
* Eno (126975958): enolase [K01689; EC 4.2.1.11]
* 126978771: alpha-enolase-like [K01689; EC 4.2.1.11]
* 126970074: ankyrin-2-like [K09255]
* 126979682: ankyrin-1-like isoform X1 [K09255]
* 126964789: AMP deaminase 2 isoform X1 [K01490; EC 3.5.4.6]
* Tmem43 (126971420): transmembrane protein 43 homolog [K27488]
* LBR (126975201): delta(14)-sterol reductase TM7SF2 isoform X1 [K19532; EC 1.3.1.70]
* 126966585: lamin-C-like [K07611]
